A KEGG organism pathway
Organism: Massilia forsythiae (Prokaryotes > Bacteria > Betaproteobacteria > Massilia)
The steps and any description are KEGG's general ones. This genome's genes are matched to them by orthology.
Only part of this genome's gene assignments is listed here.

Reactions
- (S)-3-Hydroxyhexadecanoyl-CoA <=> 3-Oxopalmitoyl-CoA. (S)-3-Hydroxyhexadecanoyl-CoA + NAD+ <=> 3-Oxopalmitoyl-CoA + NADH + H+ (R04737, EC 1.1.1.35). Catalysed by 3-hydroxyacyl-CoA dehydrogenase: HH212_05710, HH212_22065.
- 3-Oxopalmitoyl-CoA <=> Tetradecanoyl-CoA + Acetyl-CoA. Tetradecanoyl-CoA + Acetyl-CoA <=> CoA + 3-Oxopalmitoyl-CoA (R03991, EC 2.3.1.16). Catalysed by acetyl-CoA acyltransferase: HH212_05705.
- (S)-3-Hydroxytetradecanoyl-CoA <=> 3-Oxotetradecanoyl-CoA. (S)-3-Hydroxytetradecanoyl-CoA + NAD+ <=> 3-Oxotetradecanoyl-CoA + NADH (R04739, EC 1.1.1.35). Catalysed by 3-hydroxyacyl-CoA dehydrogenase: HH212_05710, HH212_22065.
- 3-Oxotetradecanoyl-CoA <=> Lauroyl-CoA + Acetyl-CoA. Lauroyl-CoA + Acetyl-CoA <=> CoA + 3-Oxotetradecanoyl-CoA (R03858, EC 2.3.1.16). Catalysed by acetyl-CoA acyltransferase: HH212_05705.
- (S)-3-Hydroxydodecanoyl-CoA <=> 3-Oxododecanoyl-CoA. (S)-3-Hydroxydodecanoyl-CoA + NAD+ <=> 3-Oxododecanoyl-CoA + NADH + H+ (R04741, EC 1.1.1.35). Catalysed by 3-hydroxyacyl-CoA dehydrogenase: HH212_05710, HH212_22065.
- 3-Oxododecanoyl-CoA <=> Decanoyl-CoA + Acetyl-CoA. Decanoyl-CoA + Acetyl-CoA <=> CoA + 3-Oxododecanoyl-CoA (R04742, EC 2.3.1.16). Catalysed by acetyl-CoA acyltransferase: HH212_05705.
- (S)-Hydroxydecanoyl-CoA <=> 3-Oxodecanoyl-CoA. (S)-Hydroxydecanoyl-CoA + NAD+ <=> 3-Oxodecanoyl-CoA + NADH + H+ (R04743, EC 1.1.1.35). Catalysed by 3-hydroxyacyl-CoA dehydrogenase: HH212_05710, HH212_22065.
- 3-Oxodecanoyl-CoA <=> Octanoyl-CoA + Acetyl-CoA. Octanoyl-CoA + Acetyl-CoA <=> CoA + 3-Oxodecanoyl-CoA (R03778, EC 2.3.1.16). Catalysed by acetyl-CoA acyltransferase: HH212_05705.
- (S)-3-Hydroxyoctanoyl-CoA <=> 3-Oxooctanoyl-CoA. (S)-3-Hydroxyoctanoyl-CoA + NAD+ <=> 3-Oxooctanoyl-CoA + NADH + H+ (R04745, EC 1.1.1.35). Catalysed by 3-hydroxyacyl-CoA dehydrogenase: HH212_05710, HH212_22065.
- 3-Oxooctanoyl-CoA <=> Hexanoyl-CoA + Acetyl-CoA. Hexanoyl-CoA + Acetyl-CoA <=> CoA + 3-Oxooctanoyl-CoA (R04747, EC 2.3.1.16). Catalysed by acetyl-CoA acyltransferase: HH212_05705.
- Hexanoyl-CoA => trans-Hex-2-enoyl-CoA. Hexanoyl-CoA + FAD <=> trans-Hex-2-enoyl-CoA + FADH2 (R04751, EC 1.3.8.1). Catalysed by butyryl-CoA dehydrogenase: HH212_08655.
- (S)-Hydroxyhexanoyl-CoA <=> 3-Oxohexanoyl-CoA. (S)-Hydroxyhexanoyl-CoA + NAD+ <=> 3-Oxohexanoyl-CoA + NADH + H+ (R04748, EC 1.1.1.35). Catalysed by 3-hydroxyacyl-CoA dehydrogenase: HH212_05710, HH212_22065.
- 3-Oxohexanoyl-CoA <=> Butanoyl-CoA + Acetyl-CoA. Acetyl-CoA + Butanoyl-CoA <=> CoA + 3-Oxohexanoyl-CoA (R01177, EC 2.3.1.16, 2.3.1.9). Catalysed by acetyl-CoA C-acetyltransferase: HH212_07730, HH212_08665; acetyl-CoA acyltransferase: HH212_05705.
- Butanoyl-CoA => Crotonoyl-CoA. Butanoyl-CoA + FAD <=> FADH2 + Crotonoyl-CoA (R01175, EC 1.3.8.1). Catalysed by butyryl-CoA dehydrogenase: HH212_08655.
- (S)-3-Hydroxybutanoyl-CoA <=> Acetoacetyl-CoA. (S)-3-Hydroxybutanoyl-CoA + NAD+ <=> Acetoacetyl-CoA + NADH + H+ (R01975, EC 1.1.1.35). Catalysed by 3-hydroxyacyl-CoA dehydrogenase: HH212_05710, HH212_22065.
- Acetoacetyl-CoA <=> Acetyl-CoA. 2 Acetyl-CoA <=> CoA + Acetoacetyl-CoA (R00238, EC 2.3.1.16, 2.3.1.9). Catalysed by acetyl-CoA C-acetyltransferase: HH212_07730, HH212_08665; acetyl-CoA acyltransferase: HH212_05705.
- Hexadecanoic acid <=> Palmitoyl-CoA. ATP + Hexadecanoic acid + CoA <=> AMP + Palmitoyl-CoA + Diphosphate (R01280, EC 6.2.1.3). Catalysed by long-chain-fatty-acid---CoA ligase: HH212_09775, HH212_09780.
- Glutaryl-CoA => Crotonoyl-CoA. Glutaryl-CoA + FAD <=> FADH2 + Crotonoyl-CoA + CO2 (R02487, EC 1.3.8.6). Catalysed by glutaryl-CoA dehydrogenase: HH212_10805.
- Primary alcohol <=> Aldehyde. Primary alcohol + NAD+ <=> Aldehyde + NADH + H+ (R00623, EC 1.1.1.1). Catalysed by S-(hydroxymethyl)glutathione dehydrogenase / alcohol dehydrogenase: HH212_04120, HH212_09655.
- Aldehyde <=> Fatty acid. Aldehyde + NAD+ + H2O <=> Fatty acid + NADH + H+ (R00631, EC 1.2.1.3). Catalysed by aldehyde dehydrogenase (NAD+): HH212_03190.

Name of this pathway: Fatty acid degradation - Massilia forsythiae
KEGG pathway mfy00071
Class: Metabolism > Lipid metabolism

Modules complete in this genome
- beta-Oxidation, acyl-CoA synthesis (M00086)
